Organism: Cohnella phaseoli. Proteins placed by automatic annotation (unreviewed entries).

Sub-pathway: glutaryl-CoA from L-lysine
Step 6 of 6: dihydrolipoyllysine-residue succinyltransferase (EC 2.3.1.61). Genes: DFP98_105240 (A0A3D9KFJ7)
  N(6)-[(R)-dihydrolipoyl]-L-lysyl-[protein] + succinyl-CoA = N(6)-[(R)-S(8)-succinyldihydrolipoyl]-L-lysyl-[protein] + CoA [RHEA:15213]

Pathway: L-lysine degradation via saccharopine pathway (amino-acid degradation) in Cohnella phaseoli.
